Ethanolamine degradation in Muricoccus nepalensis

Class: Amine and polyamine degradation. Proteins placed by automatic annotation (unreviewed entries).

Member: ethanolamine ammonia-lyase (EC 4.3.1.7). Genes: eutC (EAH89_00940, A0A502GGA3), eutB (EAH89_00935, A0A502GHU6)
  ethanolamine = acetaldehyde + NH4(+) [RHEA:15313]
